Enzyme classification > EC_6 ligases
Asparagus officinalis, MapMan bin assignment (PLAZA 5.0)

Identifier: 50.6
Parent bin: Enzyme classification
Child terms with annotated genes: Enzyme classification > EC_6 ligases > EC_6.1 ligase forming carbon-oxygen bond (1); Enzyme classification > EC_6 ligases > EC_6.2 ligase forming carbon-sulfur bond (3); Enzyme classification > EC_6 ligases > EC_6.5 ligase forming phosphoric ester bond (4)

Enzyme classification > EC_6 ligases > EC_6.1 ligase forming carbon-oxygen bond (1):
- evm.TU.AsparagusV1_05.1197.V1.1

Enzyme classification > EC_6 ligases > EC_6.2 ligase forming carbon-sulfur bond (3):
- evm.TU.AsparagusV1_01.2613.V1.1
- evm.TU.AsparagusV1_05.205.V1.1
- evm.TU.AsparagusV1_05.2836.V1.1

Enzyme classification > EC_6 ligases > EC_6.5 ligase forming phosphoric ester bond (4):
- evm.TU.AsparagusV1_04.1989.V1.1
- evm.TU.AsparagusV1_08.2229.V1.1
- evm.TU.AsparagusV1_09.814.V1.1
- evm.TU.AsparagusV1_01.2163.V1.1
